Photosynthesis > photophosphorylation > photosystem I > PS-I complex > component PsaF
Marchantia polymorpha, MapMan bin assignment (PLAZA 5.0)

Identifier: 1.1.4.2.6
Parent bin: Photosynthesis > photophosphorylation > photosystem I > PS-I complex

Genes assigned to this bin (1):
- Mapoly0075s0057
